Tryptophan metabolism - Oenococcus oeni
KEGG pathway ooe00380
Organism: Oenococcus oeni (Prokaryotes > Bacteria > Bacilli > Oenococcus)
Genes are placed on KEGG's reference pathway by orthology. The organism may not use every step.
Class: Metabolism > Amino acid metabolism

Reactions
(Indol-3-yl)acetamide => Indole-3-acetate. (Indol-3-yl)acetamide + H2O <=> Indole-3-acetate + Ammonia (R03096, EC 3.5.1.4). Catalysed by amidase: OEOE_1486, OEOE_1519.
2-Oxoadipate => Glutaryl-CoA. 2-Oxoadipate + CoA + NAD+ <=> Glutaryl-CoA + CO2 + NADH + H+ (R01933, EC 1.2.1.-). Catalysed by dihydrolipoyl dehydrogenase: OEOE_0331.
Acetoacetyl-CoA => Acetyl-CoA. 2 Acetyl-CoA <=> CoA + Acetoacetyl-CoA (R00238, EC 2.3.1.9). Catalysed by acetyl-CoA C-acetyltransferase: OEOE_0529.

Compounds on the reference map, across all species
Acetyl-CoA; L-Tryptophan; Anthranilate; 2-Oxoadipate; L-Kynurenine; Indolepyruvate; Acetoacetyl-CoA; Tryptamine; Indole; Glutaryl-CoA; 3-Hydroxyanthranilate; Indole-3-acetaldehyde; 5-Hydroxy-L-tryptophan; Serotonin; Crotonoyl-CoA; Indole-3-acetate; Indole-3-ethanol; N-Acetylserotonin; 7,8-Dihydroxykynurenate; (S)-3-Hydroxybutanoyl-CoA; 7,8-Dihydro-7,8-dihydroxykynurenate; 4-(2-Aminophenyl)-2,4-dioxobutanoate; Melatonin; 4-Hydroxy-2-quinolinecarboxylic acid; 2-Aminophenol; 2-Aminophenoxazin-3-one; N-Acetylisatin; 2-Aminomuconate; N-Acetylindoxyl; Xanthurenic acid; (Indol-3-yl)acetamide; L-Formylkynurenine; 2,3-Dihydroxyindole; Indole-3-acetaldehyde oxime; 3-Indoleacetonitrile; 3-Hydroxy-L-kynurenine; (Indol-3-yl)glycolaldehyde; gamma-Oxalocrotonate; 2-Formylaminobenzaldehyde; Quinolinate; 2-Aminomuconate semialdehyde; 2-Amino-3-carboxymuconate semialdehyde; 5-Hydroxyindoleacetaldehyde; 5-Hydroxyindoleacetate; 3-Hydroxykynurenamine; 4,8-Dihydroxyquinoline; 5-Hydroxykynurenamine; 4,6-Dihydroxyquinoline; Cinnavalininate; 5-(3'-Carboxy-3'-oxopropenyl)-4,6-dihydroxypicolinate; Formyl-N-acetyl-5-methoxykynurenamine; 6-Hydroxymelatonin; 3-Methylindolepyruvate; 4-(2-Amino-3-hydroxyphenyl)-2,4-dioxobutanoate; 5-Hydroxyindolepyruvate; Formyl-5-hydroxykynurenamine; 5-Hydroxy-N-formylkynurenine; 5-Hydroxykynurenine; 4-(2-Amino-5-hydroxyphenyl)-2,4-dioxobutanoate; Formylanthranilate; 5-(2'-Formylethyl)-4,6-dihydroxypicolinate; 5-(2'-Carboxyethyl)-4,6-dihydroxypicolinate; 5-(3'-Carboxy-3'-oxopropyl)-4,6-dihydroxypicolinate; Indoxyl; 5-Methoxytryptamine; 5-Methoxyindoleacetate; 6-Hydroxykynurenate; 8-Methoxykynurenate; 3-Methoxyanthranilate; 5-Hydroxyindoleacetylglycine; 3-Methyldioxyindole; 2-Formaminobenzoylacetate; Glucobrassicin; N-Methylserotonin; N-Methyltryptamine; Skatole; Picolinic acid; Indolylmethylthiohydroximate; Indolylmethyl-desulfoglucosinolate; S-(Indolylmethylthiohydroximoyl)-L-cysteine; N-Hydroxyl-tryptamine; (R)-(Indol-3-yl)lactate; 2-Oxoindole-3-acetate; Didemethylasterriquinone D

Related pathways
Glycolysis / Gluconeogenesis; Benzoate degradation; Phenylalanine, tyrosine and tryptophan biosynthesis; Aminobenzoate degradation; Nicotinate and nicotinamide metabolism
